LPS core biosynthesis in Flavivirga aquatica

Class: Bacterial outer membrane biogenesis. Proteins placed by automatic annotation (unreviewed entries).

Member: lipid IVA 3-deoxy-D-manno-octulosonic acid transferase (EC 2.4.99.12). Genes: A8C32_15265 (A0A1E5T9N1)
  lipid IVA (E. coli) + CMP-3-deoxy-beta-D-manno-octulosonate = alpha-Kdo-(2->6)-lipid IVA (E. coli) + CMP + H(+) [RHEA:28066]
